Organism: Homo sapiens

Predicted complexes listed under this subunit:
H2AX, MCM5, H4C1 x2, H3C1, H3-3A, SSRP1, H2AC20, H2BC21, NEK9, KAT5, NAP1L4, SIRT7, SUPT16H [Compleat, NetworkBlast]
HAT1, SMARCA5, H2BC12, HDGF, HIRA, H2BC5, H4C1 x2, H3C1, H3-3A, RBBP4, CHAF1A, CHD1L, ASF1A [Compleat, NetworkBlast]
H2AX, GATA2, H4C1 x2, H3C1, PRKDC, EP300, H2AC20, CREBBP, KAT2A, KAT5, GATA5, HDAC5, RUVBL1 [Compleat, NetworkBlast]
MACROH2A1, H2AX, RCC1, H2AC7, RPA1, CENPA, H4C1, H3C1, H3-3A, SSRP1, H2BC21, CHD1L, SUPT16H [Compleat, NetworkBlast]
BTAF1, SMARCA5, UBTF, SMARCA2, H4C1, H3-3A, CHD3, H2BC21, CHD1L, H2AC21, PHF12, SIN3A, BAZ1A [Compleat, NetworkBlast]
CHD1, SMARCA5, TOP2A, H2AX, SCN1A, H4C1, CSNK2A1, H3C1, H3-3A, SSRP1, CPSF6, H2BC21, SUPT16H [Compleat, NetworkBlast]
SMARCA5, UBTF, NFYA, SMARCA1, SMARCA4, H4C1, H3C1, PWP1, CHD4, H2AC21, SIN3A, MYBBP1A, BAZ1B [Compleat, NetworkBlast]
SMARCA5, H2AX, RPA1, NOS2, BRCA1, CENPA, SMARCA4, ACTB, H4C1 x2, H3C1, INO80, RUVBL1, SCN10A [Compleat, NetworkBlast]
CHD1, SMARCA5, H2AX, SMARCA4, H4C1, H3C1, H3-3A, SSRP1, H2BC21, CHD1L, ASH1L, BAZ1B, SUPT16H [Compleat, NetworkBlast]
HAT1, H2AX, FOXA1, H4C1 x2, H3C1 x2, RBBP4, CHAF1A, RBBP7, H3-4, CREBBP, KAT2B, ASF1B, FOXA2 [Compleat, NetworkBlast]
CHD1, H2BC12, HSPA4L, UBC, H2AX, HIRA, H4C1, H3-3A x2, SSRP1, H2BC21, CHD1L, PHF21A, SUPT16H [Compleat, NetworkBlast]
KAT7, ACTL6A, BRPF1, H4C1, H3C1, H2AC20, EPC2, MSL3, ING5, KAT6A, MEAF6, DMAP1, MRGBP, TRRAP [Compleat, NetworkBlast]
CSNK2A2, H4C1, CSNK2B, CSNK2A1, H3C1, FKBP3, HDAC1, H3-4, HDAC2, CREBBP, EHMT2, EHMT1, ASF1A [Compleat, NetworkBlast]
HAT1, UBC, HIRA, H4C1 x2, H3C1 x2, H3-3A, RBBP4, CHAF1A, H2BC21, HIRIP3, ABCF3, ASF1B, ASF1A [Compleat, NetworkBlast]
HAT1, UBC, HIRA, H4C1 x2, H3C1 x2, H3-3A, H2BC21, IPO4, SLC35E1, HIRIP3, ABCF3, ASF1B, ASF1A [Compleat, NetworkBlast]
HAT1, SMARCA5, H2BC12, UBC, HIRA, UBE2H, H4C1, H3-3A x2, RBBP4, CHAF1A, H2AC18, CHD1L, ASF1B [Compleat, NetworkBlast]
BRCA1, SMARCA2, SMARCA4, H4C1, H3-3A, POU4F1, SMARCB1, NONO, KAT2B, SMARCC1, SMARCD1, H2BC15 [Compleat, NetworkBlast]
SMARCA5, HMGB1, HSPA8, H2AX, STMN1, PRKACA, BRCA1, SMARCA2, H4C1, ASIC1, H3-3A, ASIC2, ASH1L [Compleat, NetworkBlast]
SMARCA5, DNAJB5, SMARCA4, H4C1, SUMO1, ASIC1, H3-3A, CHAF1A, H3-4, TBPL2, PBRM1, ASH1L, ASF1A [Compleat, NetworkBlast]
SMARCA5, UBTF, SMARCA1, SMARCA4, H4C1, H3C1, H3-3A, CHD4, H2AC20, H2BC21, PHF12, SIN3A, BAZ1B [Compleat, NetworkBlast]
JUN, NFYA, BRCA1, TAF6, SMARCA2, H4C1, H3-3A, SMARCB1, SMARCD3, KAT2B, SMARCC1, HIRIP3, ASF1A [Compleat, NetworkBlast]
HAT1, H2AX, SMARCA2, HIRA, H4C1, H3-3A x2, RBBP4, CHAF1A, H2BC21, CHD1L, HIRIP3, ASF1B, ASF1A [Compleat, NetworkBlast]
HDAC3, SP1, SRF, GATA1, GATA3, SMARCA4, HDAC4, H4C1, RBBP4, HDAC1, HDAC7, SIN3A, HDAC9, HDAC5 [Compleat, NetworkBlast]
BTAF1, SMARCA5, SMARCA1, SMARCA2, H4C1, H3C1, CHD3, ATAD2, H2AC21, PHF12, SIN3A, CECR2, BAZ1B [Compleat, NetworkBlast]
RBMXL2, H2AX, RCC1, H4C1 x2, H3C1, H2AC20, H2BC21, RNF20, H3C15, KAT5, NAP1L4, SIRT7, SUPT16H [Compleat, NetworkBlast]
MEIS1, SMARCA5, HMGB1, SMARCA1, HOXD11, HIRA, H4C1, H3C1, H3-3A, H2BC21, HIRIP3, BAZ1B, ASF1A [Compleat, NetworkBlast]
SMARCA5, H1-5, SMARCA1, H4C1, H3C1, H3-3A x2, RBBP4, BPTF, CHAF1A, ESCO2, PHF21A, EHMT2, ASF1A [Compleat, NetworkBlast]
NCAN, SMARCA5, CDK1, HMGB1, TBP, TAF1, SMARCA1, DNM2, SMARCA2, H4C1, H3C1, H3-3A, ASH1L, ASF1A [Compleat, NetworkBlast]
SMARCA5, UBTF, BRCA1, SMARCA4, SUMO2, H4C1 x2, SUMO1, H3C1, H2AC20, DRC11, SIN3A, BAZ1A, BAZ1B [Compleat, NetworkBlast]
HMGB3, NRDC, SMARCA5, UBC, UBTF, SMARCA1, SMARCA4, H4C1, H3C1, SP4, CHD4, H2AC20, SIN3A, BAZ1B [Compleat, NetworkBlast]
SMARCA5, MACROH2A1, CDK1, H1-3, RCC1, SMARCA1, HSPA4, H4C1, H3C1, H2AC20, H2BC21, BAZ1B, KIF3A [Compleat, NetworkBlast]
SMARCA5, KDM4B, H2AX, RCC1, SMARCA1, H4C1 x2, H3C1, H3-3A, H2AC20, H2BC21, SIRT7, BAZ1B, ASF1A [Compleat, NetworkBlast]
SMARCA5, H2AX, BRCA1, SMARCA4, PPP1CA, H4C1 x2, SUMO1, H3C1, H3-4, H2BC21, SIN3A, BAZ1B, PLCL2 [Compleat, NetworkBlast]
MCM3, MCM4, MCM5, MCM7, NUP214, MCM2, HDAC4, SUMO2, H4C1 x2, SUMO1, MCM6, HDAC9, HDAC5, ZNF148 [Compleat, NetworkBlast]
HAT1, KDM4A, HIRA, H4C1 x2, H3C1 x2, H3-3A, CHAF1A, RBBP7, H2BC21, HIRIP3, KDM4C, ASF1B, ASF1A [Compleat, NetworkBlast]
CHD1, SMARCA5, MACROH2A1, H2AX, RCC1, H4C1, H3C1, H3-3A, SSRP1, H2BC21, H2AC18, CHD1L, SUPT16H [Compleat, NetworkBlast]
H2AX, GATA2, H4C1 x2, H3C1, SET, EP300, H3-4, H2AC20, CREBBP, KAT2A, KAT2B, KAT5, GATA5, HDAC5 [Compleat, NetworkBlast]
H2BC12, MACROH2A1, H2AX, RCC1, HIRA, H4C1, H3-3A, H2BC21, HP1BP3, H2AC18, CHD1L, KAT5, SUPT16H [Compleat, NetworkBlast]
HSPA5, H2AX, MCM3, MCM4, MCM5, MCM2, H4C1, H3-3A, SSRP1, MCM6, H2BC21, TRIM40, H2BC14, SUPT16H [Compleat, NetworkBlast]
SMARCA5, RCC1, SMARCA1, SOX6, SMARCA4, H4C1, H3C1, H3-3A, H2AC20, H2BC21, PHF21A, SIN3A, BAZ1B [Compleat, NetworkBlast]
H2AC11, H2AX, MCM3, MCM4, MCM5, MCM2, H4C1 x2, H3C1, H3-3A, SSRP1, MCM6, H2BC21, NEK9, SUPT16H [Compleat, NetworkBlast]
KAT7, ACTL6A, H4C1, H3C1, EP300, H2AC20, EPC2, JADE1, H3C15, ING5, KAT6A, MEAF6, MORF4L1, ING4 [Compleat, NetworkBlast]
HAT1, SMARCA5, H2BC12, H2AX, HDGF, HIRA, H4C1 x2, H2BC4, H3-3A x2, RBBP4, CHD1L, PHF21A, ASF1A [Compleat, NetworkBlast]
HAT1, H2AX, H4C1 x2, H3C1, SET, RBBP4, CHAF1A, RBBP7, H3-4, H2AC20, H2BC1, ASF1B, INO80, SETBP1 [Compleat, NetworkBlast]
HAT1, SAP30, H2AC11, H2AX, CENPA, H4C1 x2, H3C1, SET, RBBP4, CHAF1A, RBBP7, H3-4, H2BC21, ASF1B [Compleat, NetworkBlast]
CDC45, H2AC11, H2AX, MCM3, MCM4, MCM5, MCM7, MCM2, H4C1 x2, H3-3A, SSRP1, MCM6, H2BC21, SUPT16H [Compleat, NetworkBlast]
SMARCA5, H2BC12, H2AX, H2BC3, SMARCA4, HIRA, H4C1, H3-3A x2, DNM1, DYRK1A, CHD1L, PHF21A, BAZ1B [Compleat, NetworkBlast]
SMARCA5, H2BC12, HSPA4L, UBC, SMARCA4, HIRA, H4C1, H3-3A x2, USF2, H2BC21, CHD1L, PHF21A, BAZ1B [Compleat, NetworkBlast]
KAT7, ACTL6A, H2AC4, BRPF1, H4C1, H3C1, EP300, H2AC20, EPC2, ING5, KAT6A, MEAF6, DMAP1, MORF4L1 [Compleat, NetworkBlast]
HAT1, SMARCA5, SMARCA2, H4C1, H3C1 x2, KMT2A, RBBP4, CHAF1A, SPOUT1, H3C15, KAT6A, ASF1A, KDM2A [Compleat, NetworkBlast]
SMARCA5, UBTF, SMARCA1, SMARCA2, H4C1 x2, SUMO1, H3C1, CHD3, H2AC20, PHF12, SIN3A, BAZ1A, BAZ1B [Compleat, NetworkBlast]
SMARCA5, H2BC12, H2AX, SMARCA2, HIRA, H4C1, H2BC4, H3-3A x2, CHD1L, PHF21A, POLE3, BAZ1A, ASF1A [Compleat, NetworkBlast]
KAT7, BRD1, ACTL6A, H2AX, H4C1, H3C1, EP300, H2AC20, ING5, KAT6A, H2BC14, MEAF6, DMAP1, MORF4L1 [Compleat, NetworkBlast]
CACNA1A, SMARCA5, KAT7, RCC1, SMARCA1, H4C1 x2, H3C1, H2AC20, H2BC21, TAF15, PRMT1, ABCA2, BAZ1B [Compleat, NetworkBlast]
HAT1, SAP30, H2AC11, CENPA, H4C1 x2, H3C1 x2, H3-3A, RBBP4, CHAF1A, RBBP7, H2BC21, TRIM52, ASF1B [Compleat, NetworkBlast]
HAT1, SMARCA5, SMARCA1, H4C1 x2, H3C1 x2, H3-3A, RBBP4, BPTF, CHAF1A, RBBP7, H3C15, ASF1B, ASF1A [Compleat, NetworkBlast]
BRD4, YEATS4, ACTL6A, H2AX, H4C1, H3C1, EPC2, MSL3, KAT5, KAT8, MEAF6, DMAP1, MRGBP, ING4, TRRAP [Compleat, NetworkBlast]
HMGB1, HOXC6, HIRA, H4C1, H3-3A, SMARCB1, ARID5B, H2BC21, SMARCC2, SMARCD1, HIRIP3, BAZ1B, ASF1A [Compleat, NetworkBlast]
TOP1, TOP2A, H2AX, DDX5, MCM4, CENPA, SUMO2, H4C1, CSNK2A1, H3-3A, SSRP1, H2BC21, DDX17, SUPT16H [Compleat, NetworkBlast]
TOP2A, H2AX, MCM3, MCM4, MCM5, MCM7, MCM2, H4C1 x2, H3-3A, SSRP1, MCM6, CACNA1E, H2BC21, SUPT16H [Compleat, NetworkBlast]
HAT1, KDM6B, SMARCA5, H4C1 x2, H3C1 x2, H3-3A, RBBP4, CHAF1A, CHAF1B, HDAC8, SETD2, ASF1B, ASF1A [Compleat, NetworkBlast]
HAT1, SMARCA5, H2BC12, HIRA, H4C1 x2, H3C1, H3-3A x2, RBBP4, CHAF1A, CHD1L, PHF21A, ASF1B, ASF1A [Compleat, NetworkBlast]
SMARCA5, H2BC12, H2BC3, SMARCA2, HIRA, H4C1, H3-3A x2, DNM1, H2AC18, CHD1L, PHF21A, BAZ1A, ASF1A [Compleat, NetworkBlast]
SMARCA5, KAT7, SMARCA1, SMARCA4, HIRA, H4C1 x2, H3C1, H3-3A, H2AC20, H2BC21, ASH1L, BAZ1B, ASF1A [Compleat, NetworkBlast]
SMARCA5, UBTF, SMARCA1, SMARCA4, H4C1, SUMO1, H3C1, H2AC20, H2BC21, SIN3A, MYBBP1A, SIRT7, BAZ1B [Compleat, NetworkBlast]
HAT1, BRCA1, H4C1, H3C1, RBBP4, CHAF1A, CHAF1B, CDKN3, H3-4, SIRT6, SMARCD2, ASF1B, ASF1A, NCOA3 [Compleat, NetworkBlast]
SMARCA5, H2BC12, H2AX, RCC1, SMARCA4, HIRA, H4C1, H3-3A x2, H2BC21, CHD1L, PHF21A, BAZ1B, SUPT16H [Compleat, NetworkBlast]
FBP2, SMARCA5, UBC, SMARCA1, SMARCA2, H4C1, H3C1, H3-3A, RBBP4, CHD3, H2AC20, PHF12, SIN3A, BAZ1B [Compleat, NetworkBlast]
H2AX, FOXA1, H4C1 x2, H3C1, H3-4, SRCAP, CREBBP, KAT2B, KAT5, INO80, RUVBL2, FOXA2, RUVBL1, ASF1A [Compleat, NetworkBlast]
CHD1, SMARCA5, SIN3B, H2AX, BRCA1, SMARCA4, SUMO2, H4C1, H3C1, H3-3A, SSRP1, H2BC26, FOXC2, HDAC9 [Compleat, NetworkBlast]
HAT1, SMARCA5, SMARCA1, SMARCA4, H4C1 x2, H3C1 x2, H3-3A, RBBP4, CHAF1A, RFX7, CHD5, BAZ1B, ASF1A [Compleat, NetworkBlast]
H2AX, H4C1 x2, H3C1, HSD11B2, SET, KMT2A, EP300, HDAC1, H3-4, H2BC21, CREBBP, KAT6A, KAT2A, KAT2B [Compleat, NetworkBlast]
SMARCA5, HMGB1, TAF1, SMARCA1, SMARCA2, H4C1 x2, H3C1, H3-3A, H2AC20, H2BC21, ASH1L, BAZ1B, ASF1A [Compleat, NetworkBlast]
SMARCA5, POLR1A, UBTF, SMARCA1, SMARCA4, H4C1, SUMO1, H3C1, H2AC20, H2BC21, MYBBP1A, SIRT7, BAZ1B [Compleat, NetworkBlast]
PPIP5K2, SIN3B, HDAC4, H4C1, SUMO1, MEF2C, MEF2D, HDAC7, SIN3A, FOXP3, IKZF4, IKZF2, HDAC9, HDAC5 [Compleat, NetworkBlast]
SMARCA5, PFDN1, SRF, SMARCA1, SMARCA4, H4C1, ACTA1, H3C1, H3-3A, CHD4, PHF12, SIN3A, BAZ1B, MINPP1 [Compleat, NetworkBlast]
SMARCA5, H2BC12, SMARCA2, HIRA, H4C1, H3-3A x2, CHAF1A, H2AC25, CHD1L, PHF21A, POLE3, BAZ1A, ASF1A [Compleat, NetworkBlast]
BTAF1, SMARCA5, SMARCA1, DNM2, SMARCA4, H4C1, H3C1, H3-3A, CHD4, H2AC20, RFX7, PHF12, SIN3A, BAZ1B [Compleat, NetworkBlast]
SMARCA5, HMGB1, PKM, SMARCA1, SMARCA4, H4C1, SUMO1, H3C1, H3-3A, TFAM, PBRM1, H2BC13, ASH1L, BAZ1B [Compleat, NetworkBlast]
SMARCA5, USF1, NFYA, SMARCA1, BRCA1, SMARCA4, H4C1 x2, H3C1, H3-3A, RBBP4, BPTF, CHD4, USF2, RBBP7 [Compleat, NetworkBlast]
SMARCA5, SIN3B, HMGB1, RFX1, SMARCA1, DNM2, SMARCA2, H4C1, H3C1, H3-3A, TLE2, HDAC1, PHF21A, BAZ1A [Compleat, NetworkBlast]
SMARCA5, H2BC12, H2AZ1, SMARCA4, HIRA, H4C1, H3-3A x2, H2BC21, H2AC18, CHD1L, PHF21A, BAZ1B, ASF1A [Compleat, NetworkBlast]
SMARCA5, USF1, NFYA, SMARCA1, BRCA1, SMARCA4, SUMO3, H4C1, H3C1, H3-3A, USF2, H2AC20, H2BC21, BAZ1B [Compleat, NetworkBlast]
SP1, CSNK2A2, BRCA1, SMARCA4, H4C1, CSNK2B, CSNK2A1, H3C1, FKBP3, RBBP4, HDAC1, H3-4, HDAC2, CREBBP [Compleat, NetworkBlast]
KAT7, BRD1, ACTL6A, H2AX, H4C1, H3C1, EP300, H2AC20, H2BC21, JADE1, H3C15, ING5, KAT6A, MEAF6, ING4 [Compleat, NetworkBlast]
SMARCA5, NFYA, SMARCA1, SMARCA2, H4C1, H3C1, H3-3A, CHD3, PWP1, H2BC21, H2AC21, SIN3A, BAZ1B, ASF1A [Compleat, NetworkBlast]
SMARCA5, SMARCA1, SMARCA4, HIRA, H4C1 x2, H3C1 x2, H3-3A, RBBP4, CHAF1A, H2BC21, CHD5, BAZ1B, ASF1A [Compleat, NetworkBlast]
SMARCA5, SMARCA1, SMARCA4, H4C1, H3C1, H3-3A, RBBP4, BPTF, CHD4, H2AC20, PHF12, SIN3A, BAZ1B, ASF1A [Compleat, NetworkBlast]
ACTL6A, BRCA1, SMARCA2, SMARCA4, SUMO2, H4C1, H3C1, SMARCB1, PBRM1, SMARCC2, DPF2, SMARCC1, SMARCD1 [Compleat, NetworkBlast]
CHD2, SMARCA5, H2AX, SMARCA1, SMARCA2, H4C1, SUMO1, H3C1, H3-3A, SSRP1, H2BC21, SIN3A, ASH1L, BAZ1B [Compleat, NetworkBlast]
SMARCA5, SIN3B, SMARCA1, SOX6, SMARCA4, SUMO2, H4C1, H3C1, H3-3A, H2AC20, PBRM1, TUBB6, ASH1L, BAZ1B [Compleat, NetworkBlast]
SAP30, ARID4A, H4C1, H3C1, RBBP4, HDAC1, RBBP7, H3-4, BRMS1L, HDAC2, PHF12, SIN3A, ING2, BRMS1, ING1 [Compleat, NetworkBlast]
SMARCA5, USF1, SMARCA1, SMARCA4, H4C1 x2, H3C1, H3-3A, RBBP4, BPTF, CHD4, RBBP7, PHF12, SIN3A, BAZ1B [Compleat, NetworkBlast]
SMARCA5, UBC, SMARCA1, SMARCA4, H4C1 x2, H3C1, H3-3A, RBBP4, CHD4, RBBP7, SIN3A, ASF1B, MYEF2, BAZ1B [Compleat, NetworkBlast]
SMARCA5, MYOD1, SMARCA4, H4C1, H3C1, H3-3A, KMT2A, EP300, H2BC21, SRCAP, CARM1, CREBBP, KAT6A, KAT2B [Compleat, NetworkBlast]
BTAF1, SMARCA5, H2AZ1, RFX3, SMARCA2, H4C1, H3-3A, CHAF1A, CHD1L, POLE3, CHRAC1, BAZ1A, RUVBL1, ASF1A [Compleat, NetworkBlast]
RFXANK, SMARCA5, SIN3B, DNAJB5, UBTF, SMARCA1, RFX5, SMARCA4, HDAC4, SUMO2, H4C1, SUMO1, BAZ1B, HDAC9 [Compleat, NetworkBlast]
SMARCA5, SMARCA1, SOX6, SMARCA4, SUMO3, H4C1, H3C1, H3-3A, CHD4, H2AC20, H2BC21, PHF21A, SIN3A, BAZ1B [Compleat, NetworkBlast]
SMARCA5, SMARCA1, SMARCA2, H4C1, H3C1, H3-3A, CHD3, H2AC20, H2BC21, PHF12, SIN3A, CECR2, ASH1L, BAZ1B [Compleat, NetworkBlast]
HDAC3, TBL1X, NCOR1, MARK3, HDAC4, YWHAE, H4C1, SUMO1, FADD, HDAC1, HDAC7, SIN3A, HDAC9, HDAC5, NCOR2 [Compleat, NetworkBlast]
SMARCA5, SMARCA1, SOX6, SMARCA4, H4C1, SUMO1, H3C1, H3-3A, H2AC20, PBRM1, SIN3A, H2BC13, ASH1L, BAZ1B [Compleat, NetworkBlast]
SIN3B, SAP30, ARID4A, SUMO2, H4C1, RBBP4, HDAC1, RBBP7, BRMS1L, HDAC2, SIN3A, FOXC2, ING2, BRMS1, ING1 [Compleat, NetworkBlast]
SAP30, ARID4A, H4C1, RBBP4, CTBP1, HDAC1, RBBP7, H3-4, ARID4B, BRMS1L, HDAC2, SIN3A, ING2, BRMS1, ING1 [Compleat, NetworkBlast]
SMARCA5, SMARCA1, SMARCA4, HIRA, H4C1, H3C1, H3-3A, CHAF1A, H2BC21, MED15, HIRIP3, ASH1L, BAZ1B, ASF1A [Compleat, NetworkBlast]
SAP30, ARID4A, HSPA4, FOXG1, H4C1, TLE3, HDAC1, ARID4B, BRMS1L, HDAC2, PHF12, SIN3A, ING2, BRMS1, ING1 [Compleat, NetworkBlast]
ACTL6A, BRCA1, SMARCA2, SMARCA4, H4C1, SUMO1, H3-3A, SMARCB1, PBRM1, SMARCC2, CREBBP, SMARCC1, SMARCD1 [Compleat, NetworkBlast]
SMARCA5, HOXC6, SMARCA1, SMARCA4, HIRA, H4C1, H3C1, H3-3A, SMARCB1, H2BC21, SIN3A, ASH1L, BAZ1B, ASF1A [Compleat, NetworkBlast]
BTAF1, H4C1, H3-3A x2, HDAC1, H2BC21, ESCO2, BRMS1L, HDAC2, PHF21A, DCAF5, SIN3A, ING2, BRMS1, MORF4L1 [Compleat, NetworkBlast]
SMARCA5, SMARCA1, SMARCA2, H4C1 x2, SUMO1, H3C1, H3-3A, RBBP4, BPTF, CHD3, H2BC21, SIN3A, BAZ1A, BAZ1B [Compleat, NetworkBlast]
KPNA3, ACTL6A, H2AX, H4C1, H3C1, EP300, SRCAP, CREBBP, KAT2A, KAT2B, GATA6, KAT5, DMAP1, RUVBL1, TRRAP [Compleat, NetworkBlast]
SETD1A, FKBP9, WDR5, H4C1, H3C1, KMT2A, RBBP5, RNF20, WDR82, H3C15, DPY30, CXXC1, ASH2L, KMT2B, SETD1B [Compleat, NetworkBlast]
HDAC3, SAP30, HSPA8, ARID4A, H4C1, RBBP4, HDAC1, RBBP7, BRMS1L, SMYD1, HDAC2, SIN3A, ING2, BRMS1, ING1 [Compleat, NetworkBlast]
SMARCA5, HSPA4L, UBC, USF1, SMARCA1, SMARCA4, H4C1, H3C1, H3-3A, BPTF, CHD4, USF2, PHF12, SIN3A, BAZ1B [Compleat, NetworkBlast]
ACTL6A, H2AX, H4C1, H3C1, PRKDC, EP300, SRCAP, CREBBP, KAT2A, KAT2B, GATA6, KAT5, DMAP1, RUVBL2, RUVBL1 [Compleat, NetworkBlast]
UBE2G2, WDR5, H4C1, H3C1, KMT2A, RBBP5, SPOUT1, WDR82, H3C15, KAT6A, DPY30, CXXC1, ASH2L, SETD1B, KDM2A [Compleat, NetworkBlast]
SIN3B, SAP30, ARID4A, H4C1, RBBP4, HDAC1, RBBP7, ARID4B, BRMS1L, HDAC2, PHF12, SIN3A, ING2, BRMS1, ING1 [Compleat, NetworkBlast]
SMARCA5, HMGB1, UBTF, TBP, TAF1, SMARCA1, DNM2, SMARCA2, H4C1, H3C1, H3-3A, H2AC20, ASH1L, BAZ1B, ASF1A [Compleat, NetworkBlast]
SMARCA5, SAP30, UBTF, ARID4A, H4C1, CSNK2A1, HDAC1, CHD4, BRMS1L, HDAC2, PHF12, SIN3A, ING2, BRMS1, ING1 [Compleat, NetworkBlast]
SAP30, ARID4A, H4C1, RBBP4, HDAC1, RBBP7, ARID4B, BRMS1L, ZNF420, HDAC2, PHF12, SIN3A, ING2, BRMS1, ING1 [Compleat, NetworkBlast]
SMARCA5, SMARCA1, SMARCA4, H4C1 x2, SUMO1, H3C1, H3-3A, RBBP4, H2AC20, SIN3A, H2BC13, BAZ1B, HDAC9, ASF1A [Compleat, NetworkBlast]
SAP30, H2AC11, ARID4A, H4C1, RBBP4, HDAC1, MORF4L2, RBBP7, BRMS1L, HDAC2, PHF12, SIN3A, ING2, BRMS1, ING1 [Compleat, NetworkBlast]
ZNHIT1, ACTL6A, H2AZ1, H2AX, H4C1, VPS72, INO80C, SRCAP, ACTR6, ACTR8, ACTR5, DMAP1, INO80, RUVBL2, RUVBL1 [Compleat, NetworkBlast]
SMARCA5, TOP2A, XRCC5, USF1, SMARCA1, BRCA1, SMARCA4, SUMO2, H4C1, SUMO1, H3C1, H3-3A, TOP2B, BAZ1A, BAZ1B [Compleat, NetworkBlast]
PRMT5, ACTL6A, H2AC4, BRCA1, SMARCA2, SMARCA4, H4C1, SUMO1, H3C1, SMARCB1, PBRM1, SMARCC2, SMARCC1, SMARCD1 [Compleat, NetworkBlast]
ACTL6A, JUNB, BRCA1, SMARCA2, SMARCA4, SUMO2, H4C1, H3-3A, SMARCB1, PBRM1, SMARCC2, SMARCC1, SMARCD2, SMARCD1 [Compleat, NetworkBlast]
HAT1, ATRX, NASP, HIRA, H4C1, H3-3A, NPAT, PAN2, PAN3, H3-7, MMS22L, UBN2, CDAN1, IPO4, TONSL, UBN1, ASF1B, TLK1, ASF1A, CDIN1, CABIN1 [hu.MAP3]
CDC7, ORC5, ORC4, CDC45, RPA2, MCM3, RPA1, MCM4, MCM5, MCM7, MCM2, H4C1, SSRP1, ILF2, ORC1, ORC2, MCM6, MCM10, TONSL, ORC3, DBF4, ORC6 [CFinder, Compleat]
HAT1, ATRX, NASP, HIRA, H4C1, H3C1, H3-3A, CHAF1A, NPAT, PAN2, PAN3, H3-7, MMS22L, UBN2, CDAN1, UBR7, IPO4, TONSL, UBN1, ASF1B, TLK1, ASF1A, CDIN1, CABIN1 [hu.MAP3]
HAT1, ATRX, NASP, MCM2, HIRA, H4C1, H3C1, H3-3A, CACNA1D, CHAF1A, CHAF1B, NPAT, H3-7, MMS22L, UBN2, CDAN1, UBR7, IPO4, TONSL, UBN1, ASF1B, TLK1, ASF1A, CDIN1, CABIN1 [hu.MAP3]
CDC7, ORC5, ORC4, CDC45, RPA2, MCM3, RPA1, MCM4, MCM5, MCM7, MCM2, H4C1, SSRP1, ILF2, ORC1, ORC2, MCM6, MCM10, TONSL, CDC5L, CDC6, MCMBP, CDT1, ORC3, DBF4, ORC6 [CFinder, Compleat]
HAT1, H2AC4, KRT18, NASP, HIRA, H4C1, H3C1, H3-3A, CACNA1D, SSRP1, RBBP4, CHAF1A, CHAF1B, NPAT, SHPRH, PAN2, PAN3, SPATA1, MMS22L, UBN2, TLK2, CDAN1, PPTC7, IPO4, TONSL, RSF1, CLXN, ETNK1, UBN1, ASF1B, TLK1, CADPS, ASF1A, CDIN1, CABIN1 [hu.MAP3]
PPM1G, MACROH2A1, H2AC4, RBP1, H2AZ1, H2BC17, MCM4, MCM2, H4C1, H2BC4, H3C1, SSRP1, MCM6, ARID5B, H2AC20, GON4L, H3-7, C16orf87, MMS22L, MIER3, MIER1, H2BC26, BAHD1, H2BC1, TONSL, CRAMP1, H2BC13, H2AJ, ANP32E, MACROH2A2, CFDP1, CDYL, SUPT16H [hu.MAP3]

Subunit: H4C4 (part 2 of 2)